L-cysteine biosynthesis in Priestia koreensis

Class: Amino-acid biosynthesis. Proteins placed by automatic annotation (unreviewed entries).

Sub-pathway: L-cysteine from L-serine
Step 1 of 2: serine O-acetyltransferase (EC 2.3.1.30). Genes: AMD01_20165 (A0A0M0KPR7)
  L-serine + acetyl-CoA = O-acetyl-L-serine + CoA [RHEA:24560]
Step 2 of 2: cysteine synthase (EC 2.5.1.47). Genes: AMD01_18290 (A0A0M0KU30), AMD01_07665 (A0A0M0L7Z9)
  O-acetyl-L-serine + hydrogen sulfide = L-cysteine + acetate [RHEA:14829]
